NAD(+) biosynthesis in Acidaminococcus intestini RyC-MR95

Class: Cofactor biosynthesis. Proteins placed by automatic annotation (unreviewed entries).

Sub-pathway: nicotinate D-ribonucleotide from nicotinate
Step 1 of 1: nicotinate phosphoribosyltransferase (EC 6.3.4.21). Genes: pncB (Acin_1576, G4Q2Y8)
  5-phospho-alpha-D-ribose 1-diphosphate + nicotinate + ATP + H2O = nicotinate beta-D-ribonucleotide + ADP + phosphate + diphosphate [RHEA:36163]

Sub-pathway: deamido-NAD(+) from nicotinate D-ribonucleotide
Step 1 of 1: nicotinate-nucleotide adenylyltransferase (EC 2.7.7.18). Genes: nadD (Acin_2300, G4Q710)
  nicotinate beta-D-ribonucleotide + ATP + H(+) = deamido-NAD(+) + diphosphate [RHEA:22860]

Sub-pathway: NAD(+) from deamido-NAD(+) (L-Gln route)
Step 1 of 1: NAD(+) synthase (glutamine-hydrolyzing) (EC 6.3.5.1). Genes: nadE (Acin_0755, G4Q506)
  deamido-NAD(+) + L-glutamine + ATP + H2O = L-glutamate + AMP + diphosphate + NAD(+) + H(+) [RHEA:24384]
